L-histidine biosynthesis in Campylobacter massiliensis

Class: Amino-acid biosynthesis. Proteins placed by automatic annotation (unreviewed entries).

Sub-pathway: L-histidine from 5-phospho-alpha-D-ribose 1-diphosphate
Step 1 of 9: ATP phosphoribosyltransferase (EC 2.4.2.17). Genes: hisG (H7R39_00830, A0A842J245)
  1-(5-phospho-beta-D-ribosyl)-ATP + diphosphate = 5-phospho-alpha-D-ribose 1-diphosphate + ATP [RHEA:18473]
Step 3 of 9: phosphoribosyl-AMP cyclohydrolase (EC 3.5.4.19); phosphoribosyl-ATP diphosphatase (EC 3.6.1.31). Genes: hisI (H7R39_04230, A0A842J7F0)
  1-(5-phospho-beta-D-ribosyl)-5'-AMP + H2O = 1-(5-phospho-beta-D-ribosyl)-5-[(5-phospho-beta-D-ribosylamino)methylideneamino]imidazole-4-carboxamide [RHEA:20049]
  1-(5-phospho-beta-D-ribosyl)-ATP + H2O = 1-(5-phospho-beta-D-ribosyl)-5'-AMP + diphosphate + H(+) [RHEA:22828]
Step 4 of 9: 1-(5-phosphoribosyl)-5-[(5-phosphoribosylamino)methylideneamino]imidazole-4-carboxamide isomerase (EC 5.3.1.16). Genes: hisA (H7R39_10330, A0A842JA24)
  1-(5-phospho-beta-D-ribosyl)-5-[(5-phospho-beta-D-ribosylamino)methylideneamino]imidazole-4-carboxamide = 5-[(5-phospho-1-deoxy-D-ribulos-1-ylimino)methylamino]-1-(5-phospho-beta-D-ribosyl)imidazole-4-carboxamide [RHEA:15469]
Step 5 of 9: imidazole glycerol-phosphate synthase (EC 4.3.2.10). Genes: hisF (H7R39_05380, A0A842J4Y8)
  5-[(5-phospho-1-deoxy-D-ribulos-1-ylimino)methylamino]-1-(5-phospho-beta-D-ribosyl)imidazole-4-carboxamide + L-glutamine = D-erythro-1-(imidazol-4-yl)glycerol 3-phosphate + 5-amino-1-(5-phospho-beta-D-ribosyl)imidazole-4-carboxamide + L-glutamate + H(+) [RHEA:24793]
Step 5 of 9: imidazole glycerol-phosphate synthase (EC 4.3.2.10); glutaminase (EC 3.5.1.2). Genes: hisH (H7R39_10335, A0A842J7F1)
  5-[(5-phospho-1-deoxy-D-ribulos-1-ylimino)methylamino]-1-(5-phospho-beta-D-ribosyl)imidazole-4-carboxamide + L-glutamine = D-erythro-1-(imidazol-4-yl)glycerol 3-phosphate + 5-amino-1-(5-phospho-beta-D-ribosyl)imidazole-4-carboxamide + L-glutamate + H(+) [RHEA:24793]
  L-glutamine + H2O = L-glutamate + NH4(+) [RHEA:15889]
Step 6 of 9: imidazoleglycerol-phosphate dehydratase (EC 4.2.1.19). Genes: hisB (H7R39_06685, A0A842JD14)
  D-erythro-1-(imidazol-4-yl)glycerol 3-phosphate = 3-(imidazol-4-yl)-2-oxopropyl phosphate + H2O [RHEA:11040]
Step 7 of 9: histidinol-phosphate transaminase (EC 2.6.1.9). Genes: hisC (H7R39_03670, A0A842J441)
  L-histidinol phosphate + 2-oxoglutarate = 3-(imidazol-4-yl)-2-oxopropyl phosphate + L-glutamate [RHEA:23744]
Step 8 of 9: histidinol-phosphatase (EC 3.1.3.15). Genes: H7R39_07045 (A0A842J5C1)
  L-histidinol phosphate + H2O = L-histidinol + phosphate [RHEA:14465]
Step 9 of 9: histidinol dehydrogenase (EC 1.1.1.23). Genes: hisD (H7R39_07465, A0A842J5Z2)
  L-histidinol + 2 NAD(+) + H2O = L-histidine + 2 NADH + 3 H(+) [RHEA:20641]
